Organism: Aquibium oceanicum. Proteins placed by automatic annotation (unreviewed entries).

Sub-pathway: malonyl-CoA from acetyl-CoA
Step 1 of 1: biotin carboxylase (EC 6.3.4.14). Genes: BSQ44_11750 (A0A1L3SRM8)
  N(6)-biotinyl-L-lysyl-[protein] + hydrogencarbonate + ATP = N(6)-carboxybiotinyl-L-lysyl-[protein] + ADP + phosphate + H(+) [RHEA:13501]
Step 1 of 1: acetyl-CoA carboxytransferase (EC 2.1.3.15). Genes: accD (BSQ44_05430, A0A1L3SNF2), accA (BSQ44_23330, A0A1L3SX25)
  N(6)-carboxybiotinyl-L-lysyl-[protein] + acetyl-CoA = N(6)-biotinyl-L-lysyl-[protein] + malonyl-CoA [RHEA:54728]

Pathway: malonyl-CoA biosynthesis (lipid metabolism) in Aquibium oceanicum.
